TRNA-queuosine biosynthesis in Nocardia nova SH22a

Class: tRNA modification. Proteins placed by automatic annotation (unreviewed entries).

Member: tRNA-guanosine(34) preQ1 transglycosylase (EC 2.4.2.29). Genes: tgt (NONO_c02260, W5T775)
  7-aminomethyl-7-carbaguanine + guanosine(34) in tRNA = 7-aminomethyl-7-carbaguanosine(34) in tRNA + guanine [RHEA:24104]
